Organism: Beta vulgaris
Source: MapMan bin assignment (PLAZA 5.0)

Genes assigned to this bin (1):
- EL10Ac6g13536

MapMan bin: Lipid metabolism > lipid degradation > sphingolipid degradation > sphingosine-1-phosphate lyase
Identifier: 5.7.5.4
Parent bin: Lipid metabolism > lipid degradation > sphingolipid degradation
